MapMan bin: Protein translocation > mitochondrion > inner mitochondrion membrane TIM translocation system > channel-forming component *(Tim23)
Species: Solanum tuberosum
Database: MapMan bin assignment (Mercator4 v7, UniTato)
Identifier: 23.2.2.1
Parent bin: Protein translocation > mitochondrion > inner mitochondrion membrane TIM translocation system

Genes assigned to this bin (2):
- Soltu.DM.12G009230
- Soltu.DM.03G036660
